Lipoprotein biosynthesis (N-acyl transfer) in Microbacterium oxydans

Class: Protein modification. Proteins placed by automatic annotation (unreviewed entries).

Member: apolipoprotein N-acyltransferase (EC 2.3.1.269). Genes: lnt_2 (RS83_03034, A0A0F0L495), lnt_1 (RS83_01581, A0A0F0LA60)
  N-terminal S-1,2-diacyl-sn-glyceryl-L-cysteinyl-[lipoprotein] + a glycerophospholipid = N-acyl-S-1,2-diacyl-sn-glyceryl-L-cysteinyl-[lipoprotein] + a 2-acyl-sn-glycero-3-phospholipid + H(+) [RHEA:48228]
